L-homocysteine biosynthesis in Nonomuraea soli

Class: Amino-acid biosynthesis. Proteins placed by automatic annotation (unreviewed entries).

Sub-pathway: L-homocysteine from S-adenosyl-L-homocysteine
Step 1 of 1: adenosylhomocysteinase (EC 3.13.2.1). Genes: ahcY (HNR30_004016, A0A7W0CK44), ahcY (HNR30_004017, A0A7W0CK55)
  S-adenosyl-L-homocysteine + H2O = L-homocysteine + adenosine [RHEA:21708]
